Organism: Olea europaea
Source: MapMan bin assignment (PLAZA 5.0)

Genes assigned to this bin (2):
- Oeu046143.1
- Oeu041623.1

MapMan bin: Protein homeostasis > ubiquitin-proteasome system > 26S proteasome > 19S regulatory particle > ATPase components > regulatory component RPT4
Identifier: 19.2.5.2.1.4
Parent bin: Protein homeostasis > ubiquitin-proteasome system > 26S proteasome > 19S regulatory particle > ATPase components
